Fatty acid elongation in Hymenobacter sp. APR13
Subsystem of KBase model GCF_000737515.1, a genome-scale metabolic model of Hymenobacter sp. APR13. It holds 17 reactions and 9 genes.
The model file names no subsystems; reactions are grouped by the subsystem or pathway that their identifiers have in BiGG, VMH, KEGG or MetaCyc, so a group may be only a fragment of its pathway.

1. (S)-3-Hydroxyhexadecanoyl-CoA:NAD+ oxidoreductase, EC 1.1.1.211, 1.1.1.35
   NAD + (S)-3-Hydroxyhexadecanoyl-CoA <-> NADH + H+ + 3-Oxopalmitoyl-CoA  (cytosol)
   Genes: N008_RS05905 and N008_RS07725
   KEGG R04737

2. myristoyl-CoA:acetylCoA C-myristoyltransferase, EC 2.3.1.155, 2.3.1.16
   Acetyl-CoA + Myristoyl-CoA <-> CoA + 3-Oxopalmitoyl-CoA  (cytosol)
   Genes: N008_RS07715 and N008_RS05900 and N008_RS07660
   KEGG R03991

3. Hexanoyl-CoA:acetyl-CoA C-acyltransferase, EC 2.3.1.16
   Acetyl-CoA + Hexanoyl-CoA <-> CoA + 3-Oxooctanoyl-CoA  (cytosol)
   Genes: N008_RS07715 and N008_RS05900 and N008_RS07660
   KEGG R04747

4. (S)-Hydroxyoctanoyl-CoA:NAD+ oxidoreductase, EC 1.1.1.211, 1.1.1.35
   NAD + (S)-Hydroxyoctanoyl-CoA <-> NADH + H+ + 3-Oxooctanoyl-CoA  (cytosol)
   Genes: N008_RS05905 and N008_RS07725
   KEGG R04745

5. (S)-Hydroxydecanoyl-CoA hydro-lyase, EC 4.2.1.17, 4.2.1.74
   (S)-Hydroxydecanoyl-CoA <-> H2O + (2E)-Decenoyl-CoA  (cytosol)
   Genes: N008_RS05725 and N008_RS07730 and N008_RS02185
   KEGG R04744

6. (S)-3-Hydroxydodecanoyl-CoA hydro-lyase, EC 4.2.1.17, 4.2.1.74
   (S)-3-Hydroxydodecanoyl-CoA <-> H2O + (2E)-Dodecenoyl-CoA  (cytosol)
   Genes: N008_RS05725 and N008_RS07730 and N008_RS02185
   KEGG R04170

7. (S)-3-Hydroxytetradecanoyl-CoA:NAD+ oxidoreductase, EC 1.1.1.211, 1.1.1.35
   NAD + (S)-3-Hydroxytetradecanoyl-CoA <-> NADH + H+ + 3-Oxotetradecanoyl-CoA  (cytosol)
   Genes: N008_RS05905 and N008_RS07725
   KEGG R04739

8. Lauroyl-CoA:acetyl-CoA C-acyltransferase, EC 2.3.1.16
   Acetyl-CoA + Lauroyl-CoA <-> CoA + 3-Oxotetradecanoyl-CoA  (cytosol)
   Genes: N008_RS07715 and N008_RS05900 and N008_RS07660
   KEGG R03858

9. (S)-3-Hydroxyhexadecanoyl-CoA hydro-lyase, EC 4.2.1.17, 4.2.1.74
   (S)-3-Hydroxyhexadecanoyl-CoA <-> H2O + (2E)-Hexadecenoyl-CoA  (cytosol)
   Genes: N008_RS02185 and N008_RS07730 and N008_RS05725
   KEGG R04738

10. (S)-Hydroxydecanoyl-CoA:NAD+ oxidoreductase, EC 1.1.1.211, 1.1.1.35
   NAD + (S)-Hydroxydecanoyl-CoA <-> NADH + H+ + 3-Oxodecanoyl-CoA  (cytosol)
   Genes: N008_RS05905 and N008_RS07725
   KEGG R04743

11. Octanoyl-CoA:acetyl-CoA C-acyltransferase, EC 2.3.1.16
   Acetyl-CoA + Octanoyl-CoA <-> CoA + 3-Oxodecanoyl-CoA  (cytosol)
   Genes: N008_RS07715 and N008_RS05900 and N008_RS07660
   KEGG R03778

12. (S)-Hydroxyoctanoyl-CoA hydro-lyase, EC 4.2.1.17, 4.2.1.74
   (S)-Hydroxyoctanoyl-CoA <-> H2O + (2E)-Octenoyl-CoA  (cytosol)
   Genes: N008_RS02185 and N008_RS07730 and N008_RS05725
   KEGG R04746

13. Decanoyl-CoA:acetyl-CoA C-acyltransferase, EC 2.3.1.16
   Acetyl-CoA + Decanoyl-CoA <-> CoA + 3-Oxododecanoyl-CoA  (cytosol)
   Genes: N008_RS07715 and N008_RS05900 and N008_RS07660
   KEGG R04742

14. (S)-3-Hydroxydodecanoyl-CoA:NAD+ oxidoreductase, EC 1.1.1.211, 1.1.1.35
   NAD + (S)-3-Hydroxydodecanoyl-CoA <-> NADH + H+ + 3-Oxododecanoyl-CoA  (cytosol)
   Genes: N008_RS05905 and N008_RS07725
   KEGG R04741

15. (S)-Hydroxyhexanoyl-CoA:NAD+ oxidoreductase, EC 1.1.1.211, 1.1.1.35
   NAD + (S)-Hydroxyhexanoyl-CoA <-> NADH + H+ + 3-Oxohexanoyl-CoA  (cytosol)
   Genes: N008_RS05905 and N008_RS07725
   KEGG R04748

16. butanoyl-CoA:acetyl-CoA C-butanoyltransferase, EC 2.3.1.16, 2.3.1.9
   Acetyl-CoA + Butyryl-CoA <-> CoA + 3-Oxohexanoyl-CoA  (cytosol)
   Genes: (N008_RS07715 and N008_RS05900 and N008_RS07660) or (N008_RS07715 and N008_RS05900 and N008_RS19420 and N008_RS07660)
   KEGG R01177

17. (S)-3-Hydroxytetradecanoyl-CoA hydro-lyase, EC 4.2.1.17, 4.2.1.74
   (S)-3-Hydroxytetradecanoyl-CoA <-> H2O + (2E)-Tetradecenoyl-CoA  (cytosol)
   Genes: N008_RS05725 and N008_RS07730 and N008_RS02185
   KEGG R04740